Glycosphingolipid biosynthesis - lacto and neolacto series - Jatropha curcas (Barbados nut)
KEGG pathway jcu00601
Organism: Jatropha curcas (Barbados nut) (Eukaryotes > Plants > Eudicots > Spurge family)
The steps and any description are KEGG's general ones. This genome's genes are matched to them by orthology.
Class: Metabolism > Glycan biosynthesis and metabolism

Reactions
  Paragloboside => IV4Gala-nLc4-Cer. UDP-D-galactose + Paragloboside <=> UDP + IV4Gala-nLc4-Cer (R11375, EC 2.4.1.228). Catalysed by lactosylceramide 4-alpha-galactosyltransferase: 105646616, 105649509.
